DNA replication in Methanoculleus thermophilus

Class: Genetic information processing. Proteins placed by automatic annotation (unreviewed entries).

Member: ribonucleoside-diphosphate reductase (EC 1.17.4.1). Genes: SAMN04488571_101312 (A0A1G8X8N3)
  a 2'-deoxyribonucleoside 5'-diphosphate + [thioredoxin]-disulfide + H2O = a ribonucleoside 5'-diphosphate + [thioredoxin]-dithiol [RHEA:23252]
